Benzoate degradation - Vreelandella alkaliphila
KEGG pathway halk00362
Organism: Vreelandella alkaliphila (Prokaryotes > Bacteria > other Gammaproteobacteria > Vreelandella)
Projected from a reference pathway through KEGG orthologs, so not all of it need apply to this organism.
Class: Metabolism > Xenobiotics biodegradation and metabolism

[Catechol ortho-cleavage, catechol => 3-oxoadipate (module M00568, partly present)]
(1) Catechol => cis,cis-Muconate. Catechol + Oxygen <=> cis,cis-Muconate (R00817, EC 1.13.11.1). Catalysed by catechol 1,2-dioxygenase: catA (CUU95_06405).
(2) cis,cis-Muconate <=> (S)-5-Oxo-2,5-dihydrofuran-2-acetate (R06989, EC 5.5.1.1). Catalysed by muconate cycloisomerase: CUU95_06395.
(3) (S)-5-Oxo-2,5-dihydrofuran-2-acetate <=> 2-Oxo-2,3-dihydrofuran-5-acetate (R06990, EC 5.3.3.4). Catalysed by muconolactone D-isomerase: catC (CUU95_06400).
(4) 2-Oxo-2,3-dihydrofuran-5-acetate => 3-Oxoadipate. Reaction R02991. No gene is listed for this step.

[Further reactions]
2-Hydroxy-2,4-pentadienoate => 4-Hydroxy-2-oxopentanoate. 2-Hydroxy-2,4-pentadienoate + H2O <=> 4-Hydroxy-2-oxopentanoate (R02601, EC 4.2.1.80). Catalysed by 2-keto-4-pentenoate hydratase: CUU95_03830.
4-Hydroxy-2-oxopentanoate => Acetaldehyde + Pyruvate. Acetaldehyde + Pyruvate <=> 4-Hydroxy-2-oxopentanoate (R00750, EC 4.1.3.39). Catalysed by 4-hydroxy 2-oxovalerate aldolase: dmpG (CUU95_03820).
Acetaldehyde <=> Acetyl-CoA. Acetaldehyde + CoA + NAD+ <=> Acetyl-CoA + NADH + H+ (R00228, EC 1.2.1.10). Catalysed by acetaldehyde dehydrogenase: CUU95_03825.
2-Hydroxymuconate semialdehyde => 2-Hydroxymuconate. 2-Hydroxymuconate semialdehyde + NAD+ + H2O <=> 2-Hydroxymuconate + NADH + H+ (R02762, EC 1.2.1.85). Catalysed by aminomuconate-semialdehyde/2-hydroxymuconate-6-semialdehyde dehydrogenase: CUU95_03835.
2-Hydroxymuconate <=> gamma-Oxalocrotonate (R03966, EC 5.3.2.6). Catalysed by 4-oxalocrotonate tautomerase: CUU95_01880.
gamma-Oxalocrotonate => 2-Hydroxy-2,4-pentadienoate. gamma-Oxalocrotonate <=> 2-Hydroxy-2,4-pentadienoate + CO2 (R02602, EC 4.1.1.77). Catalysed by 2-oxo-3-hexenedioate decarboxylase: CUU95_03815.
3-Oxoadipyl-CoA => Succinyl-CoA + Acetyl-CoA. Succinyl-CoA + Acetyl-CoA <=> CoA + 3-Oxoadipyl-CoA (R00829, EC 2.3.1.16, 2.3.1.174). Catalysed by acetyl-CoA acyltransferase: CUU95_04600, CUU95_17640; 3-oxoadipyl-CoA thiolase: pcaF (CUU95_07455), pcaF (CUU95_07640).
2-Carboxy-2,5-dihydro-5-oxofuran-2-acetate <=> 2-Oxo-2,3-dihydrofuran-5-acetate. 2-Carboxy-2,5-dihydro-5-oxofuran-2-acetate <=> 2-Oxo-2,3-dihydrofuran-5-acetate + CO2 (R03470, EC 4.1.1.44). Catalysed by 4-carboxymuconolactone decarboxylase: CUU95_01760.
Parapyruvate => Pyruvate. Parapyruvate <=> 2 Pyruvate (R00008, EC 4.1.3.17). Catalysed by 4-hydroxy-4-methyl-2-oxoglutarate aldolase: CUU95_07325.
3-Hydroxypimeloyl-CoA => 3-Oxopimeloyl-CoA. 3-Hydroxypimeloyl-CoA + NAD+ <=> 3-Oxopimeloyl-CoA + NADH + H+ (R05305, EC 1.1.1.35). Catalysed by 3-hydroxyacyl-CoA dehydrogenase / enoyl-CoA hydratase / 3-hydroxybutyryl-CoA epimerase / enoyl-CoA isomerase: CUU95_17645.
3-Oxopimeloyl-CoA => Glutaryl-CoA. 3-Oxopimeloyl-CoA + CoA <=> Glutaryl-CoA + Acetyl-CoA (R05586, EC 2.3.1.16). Catalysed by acetyl-CoA acyltransferase: CUU95_04600, CUU95_17640.
Glutaryl-CoA => Crotonoyl-CoA. Glutaryl-CoA + Electron-transferring flavoprotein <=> Crotonoyl-CoA + Reduced electron-transferring flavoprotein + CO2 (R02488, EC 1.3.8.6). Catalysed by glutaryl-CoA dehydrogenase: CUU95_02535.
Crotonoyl-CoA => (S)-3-Hydroxybutanoyl-CoA. (S)-3-Hydroxybutanoyl-CoA <=> Crotonoyl-CoA + H2O (R03026, EC 4.2.1.17). Catalysed by enoyl-CoA hydratase: CUU95_07660; 3-hydroxyacyl-CoA dehydrogenase / enoyl-CoA hydratase / 3-hydroxybutyryl-CoA epimerase / enoyl-CoA isomerase: CUU95_17645.
(S)-3-Hydroxybutanoyl-CoA => Acetoacetyl-CoA. (S)-3-Hydroxybutanoyl-CoA + NADP+ <=> Acetoacetyl-CoA + NADPH + H+ (R01976, EC 1.1.1.157). Catalysed by 3-hydroxybutyryl-CoA dehydrogenase: CUU95_01205, paaC (CUU95_07650).
Acetoacetyl-CoA => Acetyl-CoA. 2 Acetyl-CoA <=> CoA + Acetoacetyl-CoA (R00238, EC 2.3.1.16, 2.3.1.9). Catalysed by acetyl-CoA C-acetyltransferase: CUU95_04165, CUU95_17685, CUU95_17785; acetyl-CoA acyltransferase: CUU95_04600, CUU95_17640.
Glutaconyl-1-CoA => Crotonoyl-CoA. Glutaconyl-1-CoA <=> Crotonoyl-CoA + CO2 (R03028, EC 1.3.8.6, 7.2.4.5). Catalysed by carboxybiotin decarboxylase: CUU95_02350.
4-Carboxy-4-hydroxy-2-oxoadipate <=> Oxaloacetate + Pyruvate (R00350, EC 4.1.3.17). Catalysed by 4-hydroxy-4-methyl-2-oxoglutarate aldolase: CUU95_07325.
